One subsystem of AGORA2 Neofamilia massiliensis DSM 100639, a genome-scale metabolic model of Neofamilia massiliensis DSM 100639, version 2.01: 17 reactions and 1 gene.
Reactions are grouped by the subsystem they have in other AGORA2 strains.

1. S-adenosylmethione:2-demthylmenaquinone methyltransferase (menaquinone 8)
   2-Demethylmenaquinone 8 + S-Adenosyl-L-methionine => S-Adenosyl-L-homocysteine + H+ + Menaquinone 8  (cytoplasm)
   Genes: BN2667_RS01315

2. 2-heptaprenyl-1,4-naphthoquinone methyltransferase (EC 2.1.1.163), EC 2.1.1.-
   S-Adenosyl-L-methionine + Demethylphylloquinone <=> S-Adenosyl-L-homocysteine + H+ + phylloquinone  (cytoplasm)
   Genes: BN2667_RS01315 or BN2667_RS01315

3. Hydroxybenzoate octaprenyltransferase, EC 2.5.1.39
   4-hydroxybenzoate + all-trans-Octaprenyl diphosphate => 3-Octaprenyl-4-hydroxybenzoate + Diphosphate  (cytoplasm)

4. Octaprenyl-hydroxybenzoate decarboxylase, EC 4.1.1.-
   3-Octaprenyl-4-hydroxybenzoate + H+ => 2-Octaprenylphenol + CO2  (cytoplasm)

5. 2-Octaprenylphenol hydroxylase (anaerobic)
   2-Octaprenylphenol + 2 ATP + 3 H2O + NAD+ => 2-Octaprenyl-6-hydroxyphenol + 2 ADP + 3 H+ + NADH + 2 phosphate  (cytoplasm)

6. 2-octaprenyl-6-hydroxyphenol methylase, EC 2.1.1.222, 2.1.1.64
   2-Octaprenyl-6-hydroxyphenol + S-Adenosyl-L-methionine => 2-Octaprenyl-6-methoxyphenol + S-Adenosyl-L-homocysteine + H+  (cytoplasm)

7. 2-octaprenyl-6-methoxyphenol hydroxylase (anaerobic), EC 1.14.13.-
   2-Octaprenyl-6-methoxyphenol + 2 ATP + 3 H2O + NAD+ => 2-Octaprenyl-6-methoxy-1,4-benzoquinol + 2 ADP + 3 H+ + NADH + 2 phosphate  (cytoplasm)

8. 2-Octaprenyl-6-methoxy-benzoquinol methylase, EC 2.1.1.201
   2-Octaprenyl-6-methoxy-1,4-benzoquinol + S-Adenosyl-L-methionine => 2-Octaprenyl-3-methyl-6-methoxy- 1,4-benzoquinol + S-Adenosyl-L-homocysteine + H+  (cytoplasm)

9. 2-Octaprenyl-3-methyl-6-methoxy-1,4-benzoquinol hydroxylase (anaerobic), EC 1.14.13.-
   2-Octaprenyl-3-methyl-6-methoxy- 1,4-benzoquinol + 2 ATP + 3 H2O + NAD+ => 2-Octaprenyl-3-methyl-5-hydroxy-6-methoxy-1,4-benzoquinol + 2 ADP + 3 H+ + NADH + 2 phosphate  (cytoplasm)

10. 3-Dimethylubiquinonol 3-methyltransferase, EC 2.1.1.64
   2-Octaprenyl-3-methyl-5-hydroxy-6-methoxy-1,4-benzoquinol + S-Adenosyl-L-methionine => S-Adenosyl-L-homocysteine + H+ + Ubiquinol-8  (cytoplasm)

11. isochorismate synthase, EC 5.4.99.6
   chorismate <=> Isochorismate  (cytoplasm)

12. 2 succinyl 6 hydroxy 2 4 cyclohexadiene 1 carboxylate synthase, EC 4.2.99.20, 2.2.1.9
   2-Oxoglutarate + H+ + Isochorismate <=> 2-Succinyl-6-hydroxy-2,4-cyclohexadiene-1-carboxylate + CO2 + Pyruvate  (cytoplasm)

13. O-succinylbenzoate-CoA synthase, EC 4.2.1.-
   2-Succinyl-6-hydroxy-2,4-cyclohexadiene-1-carboxylate => H2O + o-Succinylbenzoate  (cytoplasm)

14. o-succinylbenzoate-CoA ligase, EC 6.2.1.26
   ATP + CoA + o-Succinylbenzoate => AMP + Diphosphate + O-Succinylbenzoyl-CoA  (cytoplasm)

15. naphthoate synthase, EC 4.1.3.36
   O-Succinylbenzoyl-CoA => CoA + 1,4-Dihydroxy-2-naphthoate  (cytoplasm)

16. 1,4-dihydroxy-2-naphthoate octaprenyltransferase, EC 2.5.1.74
   1,4-Dihydroxy-2-naphthoate + H+ + all-trans-Octaprenyl diphosphate => 2-Demethylmenaquinol 8 + CO2 + Diphosphate  (cytoplasm)

17. S-adenosylmethione:2-demthylmenaquinole methyltransferase (menaquinone 8), EC 2.1.1.163
   2-Demethylmenaquinol 8 + S-Adenosyl-L-methionine => S-Adenosyl-L-homocysteine + H+ + Menaquinol 8  (cytoplasm)
   Genes: BN2667_RS01315

Subsystem: Ubiquinone and other terpenoid-quinone biosynthesis